Amino Acid Metabolism in Demequina aestuarii NBRC 106260
Subsystem of EMBL GEMs Demequina aestuarii NBRC 106260, a genome-scale metabolic model of Demequina aestuarii NBRC 106260. It holds 4 reactions and 5 genes.
The model file names no subsystems; reactions are grouped by the subsystem or pathway that their identifiers have in BiGG, VMH, KEGG or MetaCyc, so a group may be only a fragment of its pathway.

1. L-alanine dehydrogenase, EC 1.4.1.1
   L-Alanine + H2O + Nicotinamide adenine dinucleotide => H+ + Nicotinamide adenine dinucleotide - reduced + Ammonium + Pyruvate  (cytosol)
   Genes: WP_062132057.1

2. Pyridoxal-5-phosphate synthase
   Glyceraldehyde 3-phosphate + L-Glutamine + Alpha-D-Ribose 5-phosphate => L-Glutamate + H+ + 3 H2O + Phosphate + Pyridoxal 5'-phosphate  (cytosol)
   Genes: WP_062133557.1 and WP_084631880.1

3. Ornithine transacetylase, EC 2.3.1.35
   N2-Acetyl-L-ornithine + L-Glutamate <=> N-Acetyl-L-glutamate + Ornithine  (cytosol)
   Genes: WP_062134362.1

4. PUTA3, EC 1.2.1.88
   L-Glutamate 5-semialdehyde + H2O + Nicotinamide adenine dinucleotide => L-Glutamate + 2 H+ + Nicotinamide adenine dinucleotide - reduced  (cytosol)
   Genes: WP_062133798.1